# ABC transporters - Wielerella bovis
KEGG pathway wbo02010
Organism: Wielerella bovis (Prokaryotes > Bacteria > Betaproteobacteria > Wielerella)
Derived from the reference map by orthology, which does not show that the pathway is active here.
Class: Environmental Information Processing > Membrane transport

[Interactions and regulation (reference wiring, genes placed by orthology)]
* Sulfate/Thiosulfate is linked to the complex of MIS45_02885 [cysA] + cysW + cysT + MIS45_02855 [cysP] (relation type not given).
* L-Glutamine is linked to MIS45_04130 [glnH]/MIS45_06820 [glnH] (relation type not given).
* Capsular polysaccharide is linked to the complex of MIS45_01850 [kpsM] + MIS45_01855 [kpsT] + MIS45_01845 [kpsE] (relation type not given).
* Thiamine is linked to the complex of MIS45_10765 [thiQ] + MIS45_06855 [thiP] + MIS45_01230 [thiB] (relation type not given).
* L-Cystine is linked to the complex of MIS45_08830 [tcyC] + MIS45_08835 [tcyB] + MIS45_04380 [tcyA]/MIS45_08840 [tcyA] (relation type not given).
* Lipoprotein is linked to the complex of lolD + MIS45_04005 [lolC_E_F] (relation type not given).
* Putrescine is linked to the complex of MIS45_03605 [potI] + potA + MIS45_02125 [potF]/MIS45_09280 [potF] + MIS45_03600 [potH] (relation type not given).
* Lipopolysaccharide is linked to the complex of lptB + lptG + lptF (relation type not given).
* D-Methionine is linked to the complex of MIS45_10225 [metN] + MIS45_10230 [metI] + MIS45_10235 [metQ] (relation type not given).
* Phospholipid is linked to the complex of MIS45_02520 [mlaF] + mlaE + MIS45_02500 [mlaC] + mlaD + MIS45_02495 [mlaB] (relation type not given).
* Fe(III)hydroxamate is linked to the complex of MIS45_09900 [fhuD] + fhuB + MIS45_09895 [fhuC] (relation type not given).
* Methyl beta-D-galactoside is linked to the complex of mglA + mglC + mglB (relation type not given).
* Biotin is linked to MIS45_01935 [bioY] (relation type not given).
* Biotin is linked to MIS45_01935 [bioY] (relation type not given).

[Genes]
* MIS45_02855: sulfate ABC transporter substrate-binding protein [K02048]
* cysT (MIS45_02860): sulfate ABC transporter permease subunit CysT [K02046]
* cysW (MIS45_02865): sulfate ABC transporter permease subunit CysW [K02047]
* MIS45_02885: sulfate ABC transporter ATP-binding protein [K02045; EC 7.3.2.3]
* MIS45_01230: thiamine ABC transporter substrate-binding protein [K02064]
* MIS45_06855: iron ABC transporter permease [K02063]
* MIS45_10765: ABC transporter ATP-binding protein [K02062; EC 7.6.2.15]
* MIS45_02125: polyamine ABC transporter substrate-binding protein [K11073]
* MIS45_09280: extracellular solute-binding protein [K11073]
* MIS45_03605: ABC transporter permease subunit [K11074]
* MIS45_03600: ABC transporter permease subunit [K11075]
* potA (MIS45_03595): polyamine ABC transporter ATP-binding protein [K11076; EC 7.6.2.16]
* MIS45_02500: ABC transporter substrate-binding protein [K07323]
* mlaD (MIS45_02505): outer membrane lipid asymmetry maintenance protein MlaD [K02067]
* mlaE (MIS45_02510): lipid asymmetry maintenance ABC transporter permease subunit MlaE [K02066]
* MIS45_02495: STAS domain-containing protein [K07122]
* MIS45_02520: ABC transporter ATP-binding protein [K02065]
* mglB (MIS45_05635): galactose/glucose ABC transporter substrate-binding protein MglB [K10540]
* mglC (MIS45_05645): galactose/methyl galactoside ABC transporter permease MglC [K10541]
* mglA (MIS45_05640): galactose/methyl galactoside ABC transporter ATP-binding protein MglA [K10542; EC 7.5.2.11]
* MIS45_04130: transporter substrate-binding domain-containing protein [K10036]
* MIS45_06820: transporter substrate-binding domain-containing protein [K10036]
* MIS45_04380: transporter substrate-binding domain-containing protein [K02424]
* MIS45_08840: amino acid ABC transporter substrate-binding protein [K02424]
* MIS45_08835: amino acid ABC transporter permease [K10009]
* MIS45_08830: amino acid ABC transporter ATP-binding protein [K10010; EC 7.4.2.1]
* MIS45_10235: MetQ/NlpA family ABC transporter substrate-binding protein [K02073]
* MIS45_10230: ABC transporter permease [K02072]
* MIS45_10225: methionine ABC transporter ATP-binding protein [K02071]
* MIS45_09900: ABC transporter substrate-binding protein [K23227]
* fhuB (MIS45_09905): Fe(3+)-hydroxamate ABC transporter permease FhuB [K23228]
* MIS45_09895: ABC transporter ATP-binding protein [K10829; EC 7.2.2.16]
* MIS45_01935: biotin transporter BioY [K03523]
* MIS45_01845: capsule biosynthesis protein [K10107]
* MIS45_01850: ABC transporter permease [K09688]
* MIS45_01855: ABC transporter ATP-binding protein [K09689; EC 7.6.2.12]
* MIS45_04005: lipoprotein-releasing ABC transporter permease subunit [K09808]
* lolD (MIS45_04010): lipoprotein-releasing ABC transporter ATP-binding protein LolD [K09810; EC 7.6.2.-]
* lptF (MIS45_02455): LPS export ABC transporter permease LptF [K07091]
* lptG (MIS45_02440): LPS export ABC transporter permease LptG [K11720]
* lptB (MIS45_08220): LPS export ABC transporter ATP-binding protein [K06861; EC 7.5.2.5]
* ftsX (MIS45_00755): permease-like cell division protein FtsX [K09811]
* MIS45_00760: cell division ATP-binding protein FtsE [K09812]
* msbA (MIS45_03610): lipid A export permease/ATP-binding protein MsbA [K11085; EC 7.5.2.6]
* MIS45_06500: type I secretion system permease/ATPase [K11004]
* MIS45_09085: type I secretion system permease/ATPase [K11004]
* MIS45_01180: ABC transporter ATP-binding protein/permease [K18893]
* MIS45_04505: type I secretion system permease/ATPase [K12541]
* MIS45_06840: MacB family efflux pump subunit [K05685; EC 7.6.2.-]
* MIS45_09555: MacB family efflux pump subunit [K05685; EC 7.6.2.-]
* MIS45_03645: multidrug ABC transporter permease/ATP-binding protein [K06159]
* MIS45_04865: ABC transporter ATP-binding protein/permease [K02471]
